L-arginine degradation via ADI pathway in Actinocrispum wychmicini

Class: Amino-acid degradation. Proteins placed by automatic annotation (unreviewed entries).

Sub-pathway: carbamoyl phosphate from L-arginine
Step 1 of 2: arginine deiminase (EC 3.5.3.6). Genes: arcA (EV192_11367, A0A4V2S548), arcA (EV192_101316, A0A4V2S8N5)
  L-arginine + H2O = L-citrulline + NH4(+) [RHEA:19597]
